Pathway: Propanoate metabolism - Nocardioides lacus
KEGG pathway nlb00640
Organism: Nocardioides lacus (Prokaryotes > Bacteria > Actinomycetota > Nocardioides)
Genes are placed on KEGG's reference pathway by orthology. The organism may not use every step.
Only part of this genome's gene assignments is listed here.
Class: Metabolism > Carbohydrate metabolism

[Reactions]
* Propanoate <=> Propanoyl-CoA. ATP + Propanoate + CoA <=> ADP + Orthophosphate + Propanoyl-CoA (R00920, EC 6.2.1.13). Catalysed by acetate---CoA ligase (ADP-forming): P5P86_09315.
* Thiamin diphosphate + 2-Oxobutanoate => 2-(alpha-Hydroxypropyl)thiamine diphosphate. 2-Oxobutanoate + Thiamin diphosphate <=> 2-(alpha-Hydroxypropyl)thiamine diphosphate + CO2 (R10996, EC 1.2.4.4). Catalysed by 2-oxoisovalerate dehydrogenase E1 component subunit alpha: pdhA (P5P86_00570).
* 2-(alpha-Hydroxypropyl)thiamine diphosphate + Enzyme N6-(lipoyl)lysine <=> Enzyme N6-(S-propyldihydrolipoyl)lysine + Thiamin diphosphate (R10997, EC 1.2.4.4). Catalysed by 2-oxoisovalerate dehydrogenase E1 component subunit alpha: pdhA.
* Enzyme N6-(dihydrolipoyl)lysine => Enzyme N6-(lipoyl)lysine. Enzyme N6-(dihydrolipoyl)lysine + NAD+ <=> Enzyme N6-(lipoyl)lysine + NADH + H+ (R07618, EC 1.8.1.4). Catalysed by dihydrolipoyl dehydrogenase: lpdA (P5P86_17220).
* beta-Alanine <=> 3-Oxopropanoate. beta-Alanine + 2-Oxoglutarate <=> 3-Oxopropanoate + L-Glutamate (R00908, EC 2.6.1.19). Catalysed by 4-aminobutyrate aminotransferase / (S)-3-amino-2-methylpropionate transaminase / 5-aminovalerate transaminase: gabT (P5P86_18620).
* Succinate <=> Succinyl-CoA. ATP + Succinate + CoA <=> ADP + Orthophosphate + Succinyl-CoA (R00405, EC 6.2.1.5). Catalysed by succinyl-CoA synthetase alpha subunit: sucD (P5P86_17500); succinyl-CoA synthetase beta subunit: sucC (P5P86_17505).
